Organism: Hyphomonas oceanitis SCH89. Proteins placed by automatic annotation (unreviewed entries).

Sub-pathway: (S)-tetrahydrodipicolinate from L-aspartate
Step 1 of 4: aspartate kinase (EC 2.7.2.4). Genes: HOC_03937 (A0A059GAJ3)
  L-aspartate + ATP = 4-phospho-L-aspartate + ADP [RHEA:23776]
Step 2 of 4: aspartate-semialdehyde dehydrogenase (EC 1.2.1.11). Genes: asd (HOC_11333, A0A059G6K2)
  L-aspartate 4-semialdehyde + phosphate + NADP(+) = 4-phospho-L-aspartate + NADPH + H(+) [RHEA:24284]
Step 3 of 4: 4-hydroxy-tetrahydrodipicolinate synthase (EC 4.3.3.7). Genes: dapA (HOC_02151, A0A059GB74)
  L-aspartate 4-semialdehyde + pyruvate = (2S,4S)-4-hydroxy-2,3,4,5-tetrahydrodipicolinate + H2O + H(+) [RHEA:34171]
Step 4 of 4: 4-hydroxy-tetrahydrodipicolinate reductase (EC 1.17.1.8). Genes: dapB (HOC_06543, A0A059G9X6)
  (S)-2,3,4,5-tetrahydrodipicolinate + NADP(+) + H2O = (2S,4S)-4-hydroxy-2,3,4,5-tetrahydrodipicolinate + NADPH + H(+) [RHEA:35331]
  (S)-2,3,4,5-tetrahydrodipicolinate + NAD(+) + H2O = (2S,4S)-4-hydroxy-2,3,4,5-tetrahydrodipicolinate + NADH + H(+) [RHEA:35323]

Sub-pathway: LL-2,6-diaminopimelate from (S)-tetrahydrodipicolinate (succinylase route)
Step 1 of 3: 2,3,4,5-tetrahydropyridine-2,6-dicarboxylate N-succinyltransferase (EC 2.3.1.117). Genes: dapD (HOC_05119, A0A059G9I3)
  (S)-2,3,4,5-tetrahydrodipicolinate + succinyl-CoA + H2O = (S)-2-succinylamino-6-oxoheptanedioate + CoA [RHEA:17325]

Sub-pathway: DL-2,6-diaminopimelate from LL-2,6-diaminopimelate
Step 1 of 1: diaminopimelate epimerase (EC 5.1.1.7). Genes: dapF (HOC_11378, A0A059G7B8)
  (2S,6S)-2,6-diaminopimelate = meso-2,6-diaminopimelate [RHEA:15393]

Sub-pathway: L-lysine from DL-2,6-diaminopimelate
Step 1 of 1: diaminopimelate decarboxylase (EC 4.1.1.20). Genes: lysA (HOC_04969, A0A059G9G0)
  meso-2,6-diaminopimelate + H(+) = L-lysine + CO2 [RHEA:15101]

Pathway: L-lysine biosynthesis via DAP pathway (amino-acid biosynthesis) in Hyphomonas oceanitis SCH89.
